Organism: Secale cereale
Source: MapMan bin assignment (PLAZA 5.0)

Genes assigned to this bin (9):
GWHGASIY000037, GWHGASIY001631, GWHGASIY040087, GWHGASIY003864, GWHGASIY038800, GWHGASIY002381, GWHGASIY006186, GWHGASIY039632, GWHGASIY002575

MapMan bin: Phytohormone action > abscisic acid > perception and signalling > receptor activities > cytoplasm-localized receptor complex > receptor component PYL/RCAR
Identifier: 11.1.2.1.1.1
Parent bin: Phytohormone action > abscisic acid > perception and signalling > receptor activities > cytoplasm-localized receptor complex
